# Aminoacyl-tRNA biosynthesis - Gottfriedia acidiceleris
KEGG pathway gaj00970
Organism: Gottfriedia acidiceleris (Prokaryotes > Bacteria > Bacilli > Gottfriedia)
Genes are placed on KEGG's reference pathway by orthology. The organism may not use every step.
Class: Genetic Information Processing > Translation

Reactions
L-Tyrosine => L-Tyrosyl-tRNA(Tyr). ATP + L-Tyrosine + tRNA(Tyr) <=> AMP + Diphosphate + L-Tyrosyl-tRNA(Tyr) (R02918, EC 6.1.1.1). Catalysed by tyrosyl-tRNA synthetase: tyrS (MY490_04315).
L-Alanine => L-Alanyl-tRNA. ATP + L-Alanine + tRNA(Ala) <=> AMP + Diphosphate + L-Alanyl-tRNA (R03038, EC 6.1.1.7). Catalysed by alanyl-tRNA synthetase: alaS (MY490_05630), MY490_12470.
L-Arginine => L-Arginyl-tRNA(Arg). ATP + L-Arginine + tRNA(Arg) <=> AMP + Diphosphate + L-Arginyl-tRNA(Arg) (R03646, EC 6.1.1.19). Catalysed by arginyl-tRNA synthetase: argS (MY490_04740), argS (MY490_21420).
L-Asparagine => L-Asparaginyl-tRNA(Asn). ATP + L-Asparagine + tRNA(Asn) <=> AMP + Diphosphate + L-Asparaginyl-tRNA(Asn) (R03648, EC 6.1.1.22). Catalysed by asparaginyl-tRNA synthetase: asnS (MY490_08520).
L-Asparaginyl-tRNA(Asn) => L-Aspartyl-tRNA(Asn). L-Asparaginyl-tRNA(Asn) + L-Glutamate + Orthophosphate + ADP <=> L-Aspartyl-tRNA(Asn) + L-Glutamine + ATP + H2O (R04212, EC 6.3.5.6). Catalysed by aspartyl-tRNA(Asn)/glutamyl-tRNA(Gln) amidotransferase subunit A: gatA (MY490_01715); aspartyl-tRNA(Asn)/glutamyl-tRNA(Gln) amidotransferase subunit B: gatB (MY490_01720); aspartyl-tRNA(Asn)/glutamyl-tRNA(Gln) amidotransferase subunit C: gatC (MY490_01710).
L-Cysteine => L-Cysteinyl-tRNA(Cys). ATP + L-Cysteine + tRNA(Cys) <=> AMP + Diphosphate + L-Cysteinyl-tRNA(Cys) (R03650, EC 6.1.1.16). Catalysed by cysteinyl-tRNA synthetase: cysS (MY490_00610).
L-Glutamate => L-Glutamyl-tRNA(Gln). ATP + L-Glutamate + tRNA(Gln) <=> AMP + Diphosphate + L-Glutamyl-tRNA(Gln) (R03651, EC 6.1.1.24). Catalysed by nondiscriminating glutamyl-tRNA synthetase: gltX (MY490_00600).
Glutaminyl-tRNA => L-Glutamyl-tRNA(Gln). Glutaminyl-tRNA + L-Glutamate + Orthophosphate + ADP <=> L-Glutamyl-tRNA(Gln) + L-Glutamine + ATP + H2O (R03905, EC 6.3.5.7). Catalysed by aspartyl-tRNA(Asn)/glutamyl-tRNA(Gln) amidotransferase subunit A: gatA; aspartyl-tRNA(Asn)/glutamyl-tRNA(Gln) amidotransferase subunit B: gatB; aspartyl-tRNA(Asn)/glutamyl-tRNA(Gln) amidotransferase subunit C: gatC.
Glycine => Glycyl-tRNA(Gly). ATP + Glycine + tRNA(Gly) <=> AMP + Diphosphate + Glycyl-tRNA(Gly) (R03654, EC 6.1.1.14). Catalysed by glycyl-tRNA synthetase: MY490_12910.
L-Histidine => L-Histidyl-tRNA(His). ATP + L-Histidine + tRNA(His) <=> AMP + Diphosphate + L-Histidyl-tRNA(His) (R03655, EC 6.1.1.21). Catalysed by histidyl-tRNA synthetase: hisS (MY490_05530).
L-Isoleucine => L-Isoleucyl-tRNA(Ile). ATP + L-Isoleucine + tRNA(Ile) <=> AMP + Diphosphate + L-Isoleucyl-tRNA(Ile) (R03656, EC 6.1.1.5). Catalysed by isoleucyl-tRNA synthetase: ileS (MY490_12885), ileS (MY490_15060).
L-Leucine => L-Leucyl-tRNA. ATP + L-Leucine + tRNA(Leu) <=> AMP + Diphosphate + L-Leucyl-tRNA (R03657, EC 6.1.1.4). Catalysed by leucyl-tRNA synthetase: leuS (MY490_03750).
L-Lysine => L-Lysyl-tRNA. ATP + L-Lysine + tRNA(Lys) <=> AMP + Diphosphate + L-Lysyl-tRNA (R03658, EC 6.1.1.6). Catalysed by lysyl-tRNA synthetase, class I: lysS (MY490_10280); lysyl-tRNA synthetase, class II: lysS (MY490_00465).
L-Methionine => L-Methionyl-tRNA. ATP + L-Methionine + tRNA(Met) <=> AMP + Diphosphate + L-Methionyl-tRNA (R03659, EC 6.1.1.10). Catalysed by methionyl-tRNA synthetase: metG (MY490_00245), metG (MY490_04140).
L-Methionyl-tRNA + 10-Formyltetrahydrofolate <=> Tetrahydrofolate + N-Formylmethionyl-tRNA (R03940, EC 2.1.2.9). Catalysed by methionyl-tRNA formyltransferase: fmt (MY490_14790).
L-Phenylalanine => L-Phenylalanyl-tRNA(Phe). ATP + L-Phenylalanine + tRNA(Phe) <=> AMP + Diphosphate + L-Phenylalanyl-tRNA(Phe) (R03660, EC 6.1.1.20). Catalysed by phenylalanyl-tRNA synthetase alpha chain: pheS (MY490_04705); phenylalanyl-tRNA synthetase beta chain: pheT (MY490_04710).
L-Proline => L-Prolyl-tRNA(Pro). ATP + L-Proline + tRNA(Pro) <=> AMP + Diphosphate + L-Prolyl-tRNA(Pro) (R03661, EC 6.1.1.15). Catalysed by prolyl-tRNA synthetase: proS (MY490_11455), MY490_14530.
L-Serine => L-Seryl-tRNA(Ser). ATP + L-Serine + tRNA(Ser) <=> AMP + Diphosphate + L-Seryl-tRNA(Ser) (R03662, EC 6.1.1.11). Catalysed by seryl-tRNA synthetase: serS (MY490_00105).
L-Threonine => L-Threonyl-tRNA(Thr). ATP + L-Threonine + tRNA(Thr) <=> AMP + Diphosphate + L-Threonyl-tRNA(Thr) (R03663, EC 6.1.1.3). Catalysed by threonyl-tRNA synthetase: thrS (MY490_04970).
L-Tryptophan => L-Tryptophanyl-tRNA(Trp). ATP + L-Tryptophan + tRNA(Trp) <=> AMP + Diphosphate + L-Tryptophanyl-tRNA(Trp) (R03664, EC 6.1.1.2). Catalysed by tryptophanyl-tRNA synthetase: trpS (MY490_16830).
L-Valine => L-Valyl-tRNA(Val). ATP + L-Valine + tRNA(Val) <=> AMP + Diphosphate + L-Valyl-tRNA(Val) (R03665, EC 6.1.1.9). Catalysed by valyl-tRNA synthetase: MY490_05285.
L-Aspartate => L-Aspartyl-tRNA(Asp). tRNA(Asp) + L-Aspartate + ATP <=> L-Aspartyl-tRNA(Asp) + Diphosphate + AMP (R05577, EC 6.1.1.12). Catalysed by aspartyl-tRNA synthetase: aspS (MY490_05535).
L-Glutamate => L-Glutamyl-tRNA(Glu). tRNA(Glu) + L-Glutamate + ATP <=> L-Glutamyl-tRNA(Glu) + Diphosphate + AMP (R05578, EC 6.1.1.24). Catalysed by nondiscriminating glutamyl-tRNA synthetase: gltX.
L-Serine => L-Seryl-tRNA(Sec). ATP + L-Serine + tRNA(Sec) <=> AMP + Diphosphate + L-Seryl-tRNA(Sec) (R08218, EC 6.1.1.11). Catalysed by seryl-tRNA synthetase: serS.

Other genes on the map
MY490_00180: tRNA-Ala [K14218]
MY490_00525: tRNA-Ala [K14218]
MY490_00540: tRNA-Ala [K14218]
MY490_01000: tRNA-Ala [K14218]
MY490_03425: tRNA-Ala [K14218]
MY490_00515: tRNA-Arg [K14219]
MY490_01375: tRNA-Arg [K14219]
MY490_03415: tRNA-Arg [K14219]
MY490_05055: tRNA-Arg [K14219]
MY490_20155: tRNA-Arg [K14219]
MY490_00960: tRNA-Asn [K14220]
MY490_01300: tRNA-Asn [K14220]
MY490_03480: tRNA-Asn [K14220]
MY490_07465: tRNA-Asn [K14220]
MY490_19215: tRNA-Asn [K14220]
MY490_01320: tRNA-Asp [K14221]
MY490_01410: tRNA-Asp [K14221]
MY490_03450: tRNA-Asp [K14221]
MY490_19190: tRNA-Asp [K14221]
MY490_21905: tRNA-Asp [K14221]
MY490_19150: tRNA-Cys [K14222]
MY490_00985: tRNA-Gln [K14223]
MY490_01325: tRNA-Gln [K14223]
MY490_01330: tRNA-Gln [K14223]
MY490_19160: tRNA-Gln [K14223]
MY490_00375: tRNA-Glu [K14224]
MY490_00970: tRNA-Glu [K14224]
MY490_01310: tRNA-Glu [K14224]
MY490_03490: tRNA-Glu [K14224]
MY490_19205: tRNA-Glu [K14224]
MY490_21910: tRNA-Glu [K14224]
MY490_00505: tRNA-Gly [K14225]
MY490_00995: tRNA-Gly [K14225]
MY490_01385: tRNA-Gly [K14225]
MY490_03405: tRNA-Gly [K14225]
MY490_03470: tRNA-Gly [K14225]
MY490_05050: tRNA-Gly [K14225]
MY490_19155: tRNA-Gly [K14225]
MY490_03465: tRNA-His [K14226]
MY490_19165: tRNA-His [K14226]
MY490_00175: tRNA-Ile [K14227]
MY490_00535: tRNA-Ile [K14227]
MY490_03475: tRNA-Ile [K14227]
MY490_00500: tRNA-Leu [K14228]
MY490_00510: tRNA-Leu [K14228]
MY490_01340: tRNA-Leu [K14228]
MY490_03400: tRNA-Leu [K14228]
MY490_03410: tRNA-Leu [K14228]
MY490_19140: tRNA-Leu [K14228]
MY490_19145: tRNA-Leu [K14228]
MY490_00495: tRNA-Lys [K14229]
MY490_00990: tRNA-Lys [K14229]
MY490_01335: tRNA-Lys [K14229]
MY490_03395: tRNA-Lys [K14229]
MY490_21915: tRNA-Lys [K14229]
MY490_00370: tRNA-Met [K14230]
MY490_01405: tRNA-Met [K14230]
MY490_03430: tRNA-Met [K14230]
MY490_03435: tRNA-Ile [K14230]
MY490_03445: tRNA-Met [K14230]
MY490_07470: tRNA-Met [K14230]
MY490_19195: tRNA-Met [K14230]
MY490_03455: tRNA-Phe [K14231]
MY490_19185: tRNA-Phe [K14231]
MY490_21900: tRNA-Phe [K14231]
MY490_00520: tRNA-Pro [K14232]
MY490_01380: tRNA-Pro [K14232]
MY490_03420: tRNA-Pro [K14232]
MY490_00115: tRNA-Ser [K14233]
MY490_01305: tRNA-Ser [K14233]
MY490_03440: tRNA-Ser [K14233]
MY490_03485: tRNA-Ser [K14233]
MY490_07475: tRNA-Ser [K14233]
MY490_19210: tRNA-Ser [K14233]
MY490_00490: tRNA-Thr [K14234]
MY490_00965: tRNA-Thr [K14234]
MY490_03390: tRNA-Thr [K14234]
MY490_03460: tRNA-Thr [K14234]
MY490_19180: tRNA-Thr [K14234]
MY490_19170: tRNA-Trp [K14235]
MY490_00980: tRNA-Tyr [K14236]
MY490_19175: tRNA-Tyr [K14236]
MY490_00485: tRNA-Val [K14237]
MY490_00975: tRNA-Val [K14237]
MY490_01315: tRNA-Val [K14237]
MY490_03385: tRNA-Val [K14237]
MY490_16645: tRNA-Val [K14237]
MY490_19200: tRNA-Val [K14237]
